Lipid metabolism > lipid degradation > triacylglycerol lipase activities
Zostera marina, MapMan bin assignment (PLAZA 5.0)

Identifier: 5.7.1
Parent bin: Lipid metabolism > lipid degradation
Child terms with annotated genes: Lipid metabolism > lipid degradation > triacylglycerol lipase activities > monoacylglycerol lipase (5); Lipid metabolism > lipid degradation > triacylglycerol lipase activities > diacyl-/triacylglycerol lipase activities (5)

Lipid metabolism > lipid degradation > triacylglycerol lipase activities > monoacylglycerol lipase (5):
Zosma02g22320, Zosma05g32390, Zosma02g21290, Zosma01g28220, Zosma06g06500

Lipid metabolism > lipid degradation > triacylglycerol lipase activities > diacyl-/triacylglycerol lipase activities (5):
Zosma01g19560, Zosma02g20220, Zosma02g20950, Zosma06g16530, Zosma136g00070
